Organism: Carica papaya
Source: MapMan bin assignment (PLAZA 5.0)

Genes assigned to this bin (1):
- Cpa.g.sc140.54

MapMan bin: Cell cycle organisation > mitosis and meiosis > chromatin condensation > condensin I/II complex > component CAP-C/SMC4
Identifier: 13.3.1.1.1
Parent bin: Cell cycle organisation > mitosis and meiosis > chromatin condensation > condensin I/II complex
